Organism: Stutzerimonas kirkiae. Proteins placed by automatic annotation (unreviewed entries).

Sub-pathway: phosphatidylethanolamine from CDP-diacylglycerol
Step 2 of 2: phosphatidylserine decarboxylase (EC 4.1.1.65). Genes: psd (DNJ96_12910, A0A4Q9R535)
  a 1,2-diacyl-sn-glycero-3-phospho-L-serine + H(+) = a 1,2-diacyl-sn-glycero-3-phosphoethanolamine + CO2 [RHEA:20828]

Pathway: phosphatidylethanolamine biosynthesis (phospholipid metabolism) in Stutzerimonas kirkiae.
